Glycerophospholipid metabolism in Acidilobus saccharovorans 345-15
Subsystem of KBase model GCF_000144915.1, a genome-scale metabolic model of Acidilobus saccharovorans 345-15. It holds 13 reactions and 1 gene.
The model file names no subsystems; reactions are grouped by the subsystem or pathway that their identifiers have in BiGG, VMH, KEGG or MetaCyc, so a group may be only a fragment of its pathway.

1. sn-Glycerol-3-phosphate:NAD+ 2-oxidoreductase, EC 1.1.1.8, 1.1.1.94
   NADH + H+ + Glycerone-phosphate => NAD + Glycerol-3-phosphate  (cytosol)

2. Phosphatidylglycerol synthase (n-C16:0), EC 2.7.8.5
   Glycerol-3-phosphate + CDP-1,2-dihexadecanoylglycerol <=> CMP + Phosphatidylglycerophosphate dihexadecanoyl  (cytosol)
   Genes: pgsA

3. Phosphatidylglycerol synthase (n-C18:1), EC 2.7.8.5
   Glycerol-3-phosphate + CDP-1,2-dioctadec-11-enoylglycerol <=> CMP + Phosphatidylglycerophosphate dioctadec-11-enoyl  (cytosol)
   Genes: pgsA

4. Phosphatidylglycerol synthase (n-C18:0), EC 2.7.8.5
   Glycerol-3-phosphate + CDP-1,2-dioctadecanoylglycerol <=> CMP + Phosphatidylglycerophosphate dioctadecanoyl  (cytosol)
   Genes: pgsA

5. Phosphatidylglycerol synthase (n-C14:1), EC 2.7.8.5
   Glycerol-3-phosphate + CDP-1,2-ditetradec-7-enoylglycerol <=> CMP + Phosphatidylglycerophosphate ditetradec-7-enoyl  (cytosol)
   Genes: pgsA

6. Phosphatidylglycerol synthase (n-C14:0), EC 2.7.8.5
   Glycerol-3-phosphate + CDP-1,2-ditetradecanoylglycerol <=> CMP + Phosphatidylglycerophosphate ditetradecanoyl  (cytosol)
   Genes: pgsA

7. Phosphatidylglycerol synthase (n-C12:0), EC 2.7.8.5
   Glycerol-3-phosphate + CDP-1,2-didodecanoylglycerol <=> CMP + Phosphatidylglycerophosphate didodecanoyl  (cytosol)
   Genes: pgsA

8. Phosphatidylglycerol synthase (n-C16:1), EC 2.7.8.5
   Glycerol-3-phosphate + CDP-1,2-dihexadec-9-enoylglycerol <=> CMP + Phosphatidylglycerophosphate dihexadec-9-enoyl  (cytosol)
   Genes: pgsA

9. sn-Glycero-3-phosphoethanolamine glycerophosphohydrolase, EC 3.1.4.2, 3.1.4.46
   H+ + Glycerol-3-phosphate + Aminoethanol => H2O + Glycerophosphoethanolamine  (cytosol)

10. Lysophospholipase L1 (2-acylglycerophosphoethanolamine, n-C18:1) (periplasm), EC 3.1.1.5
   H+ + Glycerophosphoethanolamine + octadecenoate => H2O + L-2-Lysophosphatidylethanolamine  (cytosol)

11. Phospholipase A2 (phosphatidylethanolamine, n-C18:0) (periplasm), EC 3.1.1.4
   3 H+ + ocdca + L-2-Lysophosphatidylethanolamine => H2O + phosphatidylethanolamine dioctadecanoyl  (cytosol)

12. cardiolipin synthase (periplasmic, n-C18:0)
   Glycerol + cardiolipin tetraoctadecanoyl => 2 Phosphatidylglycerol dioctadecanoyl  (cytosol)

13. cardiolipin hydrolase (periplasm, n-C18:0)
   1,2-dioctadecanoyl-sn-glycerol 3-phosphate + Phosphatidylglycerol dioctadecanoyl => H2O + cardiolipin tetraoctadecanoyl  (cytosol)